KDO(2)-lipid A biosynthesis in Vreelandella songnenensis

Class: Glycolipid biosynthesis. Proteins placed by automatic annotation (unreviewed entries).

Sub-pathway: KDO(2)-lipid A from CMP-3-deoxy-D-manno-octulosonate and lipid IV(A)
Step 3 of 4: Kdo2-lipid IVA acyltransferase (EC 2.3.1.241). Genes: lpxL (B0H98_101667, A0A2T0V907)
  an alpha-Kdo-(2->4)-alpha-Kdo-(2->6)-lipid IVA + a fatty acyl-[ACP] = an alpha-Kdo-(2->4)-alpha-Kdo-(2->6)-(acyl)-lipid IVA + holo-[ACP] [RHEA:69396]

Not placed at a step:
Other members. Genes: acpP (B0H98_10154, A0A2T0V7J1)
